AGORA2 Enterococcus gallinarum ERR2221342: Glycine, serine, alanine, and threonine metabolism
Organism: Enterococcus gallinarum ERR2221342
14 reactions and 17 genes.

1. aspartate kinase, irreversible
   L-aspartate + ATP -> 4-Phospho-L-aspartate + ADP  (cytosol)
   Genes: ERR2221342.contigs.RAST.CDS.720

2. aspartate-semialdehyde dehydrogenase, EC 1.2.1.11
   L-Aspartate 4-semialdehyde + NADP+ + phosphate <-> 4-Phospho-L-aspartate + H+ + NADPH  (cytosol)
   Genes: ERR2221342.contigs.RAST.CDS.1015

3. Choline sulfate sulfohydrolase, EC 3.1.6.6
   Choline sulfate + H2O -> Choline + H+ + sulfate  (cytosol)
   Genes: ERR2221342.contigs.RAST.CDS.1124

4. glycine cleavage complex, EC 2.1.2.10
   S-Aminomethyldihydrolipoylprotein + 5,6,7,8-Tetrahydrofolate -> Dihydrolipolprotein + 5,10-Methylenetetrahydrofolate + Ammonium  (cytosol)
   Genes: unknown gene and ERR2221342.contigs.RAST.CDS.845

5. glycine-cleavage complex, EC 1.8.1.4
   Dihydrolipolprotein + NAD+ -> H+ + Lipoylprotein + NADH  (cytosol)
   Genes: (ERR2221342.contigs.RAST.CDS.845 and unknown genes and ERR2221342.contigs.RAST.CDS.845)

6. Glycine Hydroxymethyltransferase, Reversible, EC 2.1.2.1
   L-serine + 5,6,7,8-Tetrahydrofolate <-> Glycine + H2O + 5,10-Methylenetetrahydrofolate  (cytosol)
   Genes: ERR2221342.contigs.RAST.CDS.840

7. homoserine dehydrogenase (NADH), EC 1.1.1.3
   L-homoserine + NAD+ <-> L-Aspartate 4-semialdehyde + H+ + NADH  (cytosol)
   Genes: ERR2221342.contigs.RAST.CDS.1449

8. homoserine dehydrogenase (NADPH), EC 1.1.1.3
   L-homoserine + NADP+ <-> L-Aspartate 4-semialdehyde + H+ + NADPH  (cytosol)
   Genes: ERR2221342.contigs.RAST.CDS.1449

9. homoserine kinase, EC 2.7.1.39
   ATP + L-homoserine -> ADP + H+ + O-phosphonato-L-homoserine(2-)  (cytosol)
   Genes: ERR2221342.contigs.RAST.CDS.1451

10. Threonine Synthase, EC 4.2.3.1
   H2O + O-phosphonato-L-homoserine(2-) -> phosphate + L-threonine  (cytosol)
   Genes: ERR2221342.contigs.RAST.CDS.1450

11. L-threonine dehydrogenase, EC 1.1.1.103
   NAD+ + L-threonine -> L-2-amino-3-oxobutanoic acid + H+ + NADH  (cytosol)
   Genes: ERR2221342.contigs.RAST.CDS.2089

12. L-Threonine Deaminase, EC 4.3.1.19
   L-threonine -> 2-Oxobutanoate + Ammonium  (cytosol)
   Genes: ERR2221342.contigs.RAST.CDS.2533 or ERR2221342.contigs.RAST.CDS.2806

13. 3-Phospho-D-glycerateNAD+ 2-oxidoreductase, EC 1.1.1.95
   3-Phospho-D-glycerate + NAD+ <-> 3-phosphonatooxypyruvate(3-) + H+ + NADH  (cytosol)
   Genes: ERR2221342.contigs.RAST.CDS.1261 or ERR2221342.contigs.RAST.CDS.3035 or ERR2221342.contigs.RAST.CDS.1176 or ERR2221342.contigs.RAST.CDS.1003 or ERR2221342.contigs.RAST.CDS.2654

14. Phosphoserine Transaminase, EC 2.6.1.52
   3-phosphonatooxypyruvate(3-) + L-glutamate -> 2-Oxoglutarate + O-Phospho-L-serine  (cytosol)
   Genes: ERR2221342.contigs.RAST.CDS.1002

Genes: ERR2221342.contigs.RAST.CDS.1015, ERR2221342.contigs.RAST.CDS.720, ERR2221342.contigs.RAST.CDS.1124, ERR2221342.contigs.RAST.CDS.845, ERR2221342.contigs.RAST.CDS.840, ERR2221342.contigs.RAST.CDS.1449, ERR2221342.contigs.RAST.CDS.1451, ERR2221342.contigs.RAST.CDS.1261, ERR2221342.contigs.RAST.CDS.3035, ERR2221342.contigs.RAST.CDS.1176, ERR2221342.contigs.RAST.CDS.1003, ERR2221342.contigs.RAST.CDS.2654, ERR2221342.contigs.RAST.CDS.1002, ERR2221342.contigs.RAST.CDS.2089, ERR2221342.contigs.RAST.CDS.2533, ERR2221342.contigs.RAST.CDS.2806, ERR2221342.contigs.RAST.CDS.1450